Organism: Asparagus officinalis
Source: MapMan bin assignment (PLAZA 5.0)

Genes assigned to this bin (1):
- evm.TU.AsparagusV1_07.2819.V1.1

MapMan bin: Amino acid metabolism > degradation > branched-chain amino acid > leucine > methylcrotonoyl-CoA carboxylase heterodimer > subunit beta
Identifier: 4.2.7.5.1.2
Parent bin: Amino acid metabolism > degradation > branched-chain amino acid > leucine > methylcrotonoyl-CoA carboxylase heterodimer
